Brassinosteroid biosynthesis II

Organism: Corymbia citriodora
Source: Plant Reactome R-CCI-1119456; GO: brassinosteroid biosynthetic process (GO:0016132)

Inferred computationally, by protein orthology, from the curated rice pathway; names of forms and residue numbers follow that pathway's proteins.

Part of: Hormone signaling, transport, and metabolism

Steps (the source gives no order):

(1) (22alpha)-hydroxy-campest-4-en-3-one+NADPH->(22alpha)-hydroxy-5alpha-campestan-3-one+NADP+
Inputs: (22alpha)-hydroxy-campest-4-en-3-one + NADPH + H+
Outputs: (22alpha)-hydroxy-5alpha-campestan-3-one + NADP+
Takes place in: cytosol
Catalysed by: 3-oxo-5-alpha-steroid 4-dehydrogenase, 3-oxo-5-alpha-steroid 4-dehydrogenase activity (EC 1.3.99.5)
Where:
  (22alpha)-hydroxy-campest-4-en-3-one = (22S)-22-hydroxycampest-4-en-3-one
  (22alpha)-hydroxy-5alpha-campestan-3-one = (5alpha,22S,24R)-22-hydroxyergostan-3-one
  3-oxo-5-alpha-steroid 4-dehydrogenase = any of gene-BT93_D1643, gene-BT93_G2265, Homologues of 3-oxo-5-alpha-steroid 4-dehydrogenase (LOC_OS04G48750.1), Homologues of 3-oxo-5-alpha-steroid 4-dehydrogenase (LOC_OS07G06800.1)
  Homologues of 3-oxo-5-alpha-steroid 4-dehydrogenase (LOC_OS04G48750.1) = any of gene-BT93_I0663, gene-BT93_G0542
  Homologues of 3-oxo-5-alpha-steroid 4-dehydrogenase (LOC_OS07G06800.1) = any of gene-BT93_L1888, gene-BT93_L1887

(2) campest-4-en-3-one+NADPH->(5alpha)-campestan-3-one+NADP+
Inputs: campest-4-en-3-one + NADPH + H+
Outputs: (5alpha)-campestan-3-one + NADP+
Takes place in: cytosol
Catalysed by: gene-BT93_D1643, oxidoreductase activity, acting on the CH-CH group of donors, NAD or NADP as acceptor (EC 1.3.1)

Genes (6): gene-BT93_D1643, gene-BT93_G0542, gene-BT93_G2265, gene-BT93_I0663, gene-BT93_L1887, gene-BT93_L1888